L-lysine biosynthesis via DAP pathway in Roseospirillum parvum

Class: Amino-acid biosynthesis. Proteins placed by automatic annotation (unreviewed entries).

Sub-pathway: (S)-tetrahydrodipicolinate from L-aspartate
Step 1 of 4: aspartate kinase (EC 2.7.2.4). Genes: SAMN05421742_101445 (A0A1G7UXK9)
  L-aspartate + ATP = 4-phospho-L-aspartate + ADP [RHEA:23776]
Step 2 of 4: aspartate-semialdehyde dehydrogenase (EC 1.2.1.11). Genes: asd (SAMN05421742_101233, A0A1G7U6Y7)
  L-aspartate 4-semialdehyde + phosphate + NADP(+) = 4-phospho-L-aspartate + NADPH + H(+) [RHEA:24284]
Step 3 of 4: 4-hydroxy-tetrahydrodipicolinate synthase (EC 4.3.3.7). Genes: dapA (SAMN05421742_103285, A0A1G7YFL5)
  L-aspartate 4-semialdehyde + pyruvate = (2S,4S)-4-hydroxy-2,3,4,5-tetrahydrodipicolinate + H2O + H(+) [RHEA:34171]
Step 4 of 4: 4-hydroxy-tetrahydrodipicolinate reductase (EC 1.17.1.8). Genes: dapB (SAMN05421742_102158, A0A1G7WFR9)
  (S)-2,3,4,5-tetrahydrodipicolinate + NADP(+) + H2O = (2S,4S)-4-hydroxy-2,3,4,5-tetrahydrodipicolinate + NADPH + H(+) [RHEA:35331]
  (S)-2,3,4,5-tetrahydrodipicolinate + NAD(+) + H2O = (2S,4S)-4-hydroxy-2,3,4,5-tetrahydrodipicolinate + NADH + H(+) [RHEA:35323]

Sub-pathway: LL-2,6-diaminopimelate from (S)-tetrahydrodipicolinate (succinylase route)
Step 1 of 3: 2,3,4,5-tetrahydropyridine-2,6-dicarboxylate N-succinyltransferase (EC 2.3.1.117). Genes: dapD (SAMN05421742_105260, A0A1G8B7G2)
  (S)-2,3,4,5-tetrahydrodipicolinate + succinyl-CoA + H2O = (S)-2-succinylamino-6-oxoheptanedioate + CoA [RHEA:17325]
Step 3 of 3: succinyl-diaminopimelate desuccinylase (EC 3.5.1.18). Genes: dapE (SAMN05421742_105261, A0A1G8B883)
  N-succinyl-(2S,6S)-2,6-diaminopimelate + H2O = (2S,6S)-2,6-diaminopimelate + succinate [RHEA:22608]

Sub-pathway: DL-2,6-diaminopimelate from LL-2,6-diaminopimelate
Step 1 of 1: diaminopimelate epimerase (EC 5.1.1.7). Genes: dapF (SAMN05421742_102202, A0A1G7WHJ9)
  (2S,6S)-2,6-diaminopimelate = meso-2,6-diaminopimelate [RHEA:15393]

Sub-pathway: L-lysine from DL-2,6-diaminopimelate
Step 1 of 1: diaminopimelate decarboxylase (EC 4.1.1.20). Genes: lysA (SAMN05421742_104203, A0A1G7ZSI4)
  meso-2,6-diaminopimelate + H(+) = L-lysine + CO2 [RHEA:15101]
